Organism: Psilopogon haemacephalus. Proteins placed by automatic annotation (unreviewed entries).

Sub-pathway: UMP from uridine
Step 1 of 1: uridine/cytidine kinase (EC 2.7.1.48). Genes: Uck2 (PSIHAE_R12052, A0A7K9BTJ7), Uckl1_0 (PSIHAE_R03371, A0A7K9C542), Uck1 (PSIHAE_R08184, A0A7K9CG55), Uckl1_1 (PSIHAE_R05173, A0A7K9CKT4)
  cytidine + ATP = CMP + ADP + H(+) [RHEA:24674]
  uridine + ATP = UMP + ADP + H(+) [RHEA:16825]

Sub-pathway: uracil from uridine (phosphorylase route)
Step 1 of 1: uridine phosphorylase (EC 2.4.2.3); pyrimidine-nucleoside phosphorylase (EC 2.4.2.2). Genes: Upp2 (PSIHAE_R08147, A0A7K9BXN4), Upp1 (PSIHAE_R12568, A0A7K9CHX4)
  uridine + phosphate = alpha-D-ribose 1-phosphate + uracil [RHEA:24388]

Pathway: UMP biosynthesis via salvage pathway (pyrimidine metabolism) in Psilopogon haemacephalus.
